A KEGG organism pathway
Organism: Flavihumibacter rivuli (Prokaryotes > Bacteria > Bacteroidota > Flavihumibacter)
Genes are placed on KEGG's reference pathway by orthology. The organism may not use every step.
Only part of this genome's gene assignments is listed here.

[Reactions]
* Malonyl-CoA + Acyl-carrier protein => Malonyl-[acyl-carrier protein]. Malonyl-CoA + Acyl-carrier protein <=> CoA + Malonyl-[acyl-carrier protein] (R01626, EC 2.3.1.39). Catalysed by [acyl-carrier-protein] S-malonyltransferase: fabD (KJS94_00930).

Name of this pathway: Mycolic acid biosynthesis - Flavihumibacter rivuli
KEGG pathway flv00074
Class: Metabolism > Lipid metabolism
